C5-Branched dibasic acid metabolism - Vibrio parahaemolyticus UCM-V493
KEGG pathway vph00660
Organism: Vibrio parahaemolyticus UCM-V493 (Prokaryotes > Bacteria > other Gammaproteobacteria > Vibrio)
Genes are placed on KEGG's reference pathway by orthology. The organism may not use every step.
Class: Metabolism > Carbohydrate metabolism

Isoleucine biosynthesis, pyruvate => 2-oxobutanoate (module M00535, partly present)
Step 1: Pyruvate => (R)-2-Methylmalate. Reaction R07399. No gene is listed for this step.
Step 2: (R)-2-Methylmalate <=> 2-Methylmaleate. (R)-2-Methylmalate <=> 2-Methylmaleate + H2O (R03896, EC 4.2.1.35). Catalysed by 3-isopropylmalate/(R)-2-methylmalate dehydratase large subunit: VPUCM_0365; 3-isopropylmalate/(R)-2-methylmalate dehydratase small subunit: VPUCM_0364.
Step 3: 2-Methylmaleate <=> D-erythro-3-Methylmalate. 2-Methylmaleate + H2O <=> D-erythro-3-Methylmalate (R03898, EC 4.2.1.35). Catalysed by 3-isopropylmalate/(R)-2-methylmalate dehydratase large subunit: VPUCM_0365; 3-isopropylmalate/(R)-2-methylmalate dehydratase small subunit: VPUCM_0364.
Step 4: D-erythro-3-Methylmalate <=> 2-Oxobutanoate. 2-Oxobutanoate + CO2 + NADH + H+ <=> D-erythro-3-Methylmalate + NAD+ (R00994, EC 1.1.1.85). Catalysed by 3-isopropylmalate dehydrogenase: VPUCM_0366.

Further reactions
Pyruvate => (S)-2-Acetolactate. (S)-2-Acetolactate + CO2 <=> 2 Pyruvate (R00226, EC 2.2.1.6). Catalysed by acetolactate synthase I/II/III large subunit: VPUCM_0373, VPUCM_3140; acetolactate synthase I/III small subunit: VPUCM_0374; acetolactate synthase II small subunit: VPUCM_3141.
Itaconate <=> Itaconyl-CoA. ATP + Itaconate + CoA <=> ADP + Orthophosphate + Itaconyl-CoA (R02404, EC 6.2.1.5). Catalysed by succinyl-CoA synthetase alpha subunit: VPUCM_2374; succinyl-CoA synthetase beta subunit: VPUCM_2375.
